Oxidoreductases: acting on a sulfur group of donors (EC 1.8) in the metabolic network rhea_SYNE7 of Synechococcus elongatus (strain ATCC 33912 / PCC 7942 / FACHB-805) (Anacystis nidulans R2)

- phosphoadenylyl-sulfate reductase (thioredoxin): [thioredoxin]-dithiol + 3'-phosphoadenylyl sulfate <=> [thioredoxin]-disulfide + adenosine 3',5'-bisphosphate + sulfite [generic compartment 1]. Genes: Synpcc7942_2506. EC 1.8.4.8
- assimilatory sulfite reductase (ferredoxin): 6 oxidized [2Fe-2S]-[ferredoxin] + hydrogen sulfide + 3 H2O <=> 6 reduced [2Fe-2S]-[ferredoxin] + sulfite [generic compartment 1]. Genes: Synpcc7942_0019. EC 1.8.7.1
